One subsystem of EMBL GEMs Piscicoccus intestinalis NBRC 104926, a genome-scale metabolic model of Piscicoccus intestinalis NBRC 104926: 8 reactions and 6 genes.
The model file names no subsystems; reactions are grouped by the subsystem or pathway that their identifiers have in BiGG, VMH, KEGG or MetaCyc, so a group may be only a fragment of its pathway.

1. Allantoinase, EC 3.5.2.5
   Allantoin + H2O => Allantoate + H+  (cytosol)
   Genes: WP_084343781.1

2. Carbamate kinase, EC 2.7.2.2
   ATP + CO2 + Ammonium <=> ADP + Carbamoyl phosphate + 2 H+  (cytosol)
   Genes: WP_068431931.1

3. Carboxylic acid dissociation
   CO2 + H2O <=> Carbonic acid  (cytosol)
   Genes: WP_068432693.1

4. Nitric oxide dioxygenase, EC 1.14.12.17
   Nicotinamide adenine dinucleotide - reduced + 2 Nitric oxide + 2 O2 => H+ + Nicotinamide adenine dinucleotide + 2 Nitrate  (cytosol)
   Genes: WP_068431928.1

5. Nitric oxide dioxygenase, EC 1.14.12.17
   Nicotinamide adenine dinucleotide phosphate - reduced + 2 Nitric oxide + 2 O2 => H+ + Nicotinamide adenine dinucleotide phosphate + 2 Nitrate  (cytosol)
   Genes: WP_068431928.1

6. Nitric Oxide reductase (cytochrome b) periplasmic
   Menaquinol 8 [cytosol] + 2 Nitric oxide [periplasm] => Menaquinone 8 [cytosol] + H2O [periplasm] + Nitrous oxide [periplasm]
   Genes: WP_068433477.1

7. Nitrite reductase (cytochrome) periplasmic
   8 H+ + Nitrite + 6 Periplasmic cytochromes c type - reduced => 2 H2O + Ammonium + 6 Periplasmic cytochromes c type oxidized  (periplasm)
   Genes: WP_084343142.1

8. Ureidoglycolate hydrolase, EC 3.5.3.19
   2 H+ + H2O + (-)-Ureidoglycolate => CO2 + Glyoxylate + 2 Ammonium  (cytosol)

Subsystem: Nitrogen metabolism